Glycerophosphodiester phosphodiesterase 1 (Uncharacterized protein T09B9.3, T09B9.3, UniProt Q10049)

Organism: Caenorhabditis elegans

Reactions catalysed
CDP-Choline => Glycerol 3-phosphate + Choline
Glycerylphosphorylethanolamine => Glycerol 3-phosphate + Ethanolamine